L-aspartate degradation I

Organism: Corchorus capsularis
Source: CcapsularisCyc enzyme list, placed on PMN pathways by enzyme name (computationally predicted pathway/genome database)

Reaction steps:
1. L-aspartate + 2-oxoglutarate <=> oxaloacetate + L-glutamate (EC 2.6.1.1; ASPAMINOTRANS-RXN)
   enzyme: aspartate transaminase, encoded by CCACVL1_09935, CCACVL1_01555, CCACVL1_23386, CCACVL1_23181, CCACVL1_23182, CCACVL1_11119, CCACVL1_08622, CCACVL1_26819

Genes (8): CCACVL1_09935, CCACVL1_01555, CCACVL1_23386, CCACVL1_23181, CCACVL1_23182, CCACVL1_11119, CCACVL1_08622, CCACVL1_26819

Identifier: ASPARTATE-DEG1-PWY
Pathway class: L-aspartate Degradation
Evidence in the reference record: computational

Summary (from the reference record of this pathway):
In prokaryotes and eukaryotes the four-carbon amino acid aspartate is converted to the corresponding keto acid oxaloacetate by transamination using α-ketoglutarate as acceptor of the amino group. This reversible reaction also biosynthesizes aspartate (see pathway L-aspartate biosynthesis). Oxaloacetate is a tricarboxylic acid (TCA) cycle intermediate, as shown in the pathway link. Oxaloacetate can also be converted by phosphoenolpyruvate carboxykinase to phosphoenolpyruvate for use in gluconeogenesis (see pathway gluconeogenesis I). Aspartate is therefore a link between amino acid and carbohydrate metabolism. In addition, aspartate is a precursor for the biosynthesis of many other compounds including lysine, threonine, methionine and NAD+ (see aspartate superpathway and L-aspartate biosynthesis).

There are also several other routes for aspartate degradation. In mammals and most land vertebrates, aspartate can be degraded by entering the urea cycle at the point of citrulline, and is ultimately converted to fumarate (see pathway urea cycle). In another eukaryotic route, aspartate is degraded to malate as part of the reversible malate-aspartate shuttle found in liver, heart and kidney. This is one of several shuttle mechanisms used to transfer electrons from cytosolic NADH produced by glycolysis into the mitochondrion, because NADH itself cannot cross the inner mitochondrial membrane (see pathway L-aspartate degradation II). In prokaryotes, aspartate can be degraded to fumarate by aspartate ammonia-lyase (see pathway L-glutamate degradation II). [Voet04] [Gottschalk86] [Salway04a]
